AGORA2 Anaerococcus tetradius ATCC 35098: Ubiquinone and other terpenoid-quinone biosynthesis
Organism: Anaerococcus tetradius ATCC 35098
12 reactions.

- 4-hydroxybenzoate + all-trans-Octaprenyl diphosphate => 3-Octaprenyl-4-hydroxybenzoate + Diphosphate in the cytosol. Hydroxybenzoate octaprenyltransferase (EC 2.5.1.39), no gene assigned.
- 3-Octaprenyl-4-hydroxybenzoate + H+ => 2-Octaprenylphenol + CO2 in the cytosol. Octaprenyl-hydroxybenzoate decarboxylase (EC 4.1.1.-), no gene assigned.
- 2-Octaprenylphenol + 2 ATP + 3 H2O + NAD+ => 2-Octaprenyl-6-hydroxyphenol + 2 ADP + 3 H+ + NADH + 2 phosphate in the cytosol. 2-Octaprenylphenol hydroxylase (anaerobic), no gene assigned.
- 2-Octaprenyl-6-hydroxyphenol + S-Adenosyl-L-methionine => 2-Octaprenyl-6-methoxyphenol + S-Adenosyl-L-homocysteine + H+ in the cytosol. 2-octaprenyl-6-hydroxyphenol methylase (EC 2.1.1.222, 2.1.1.64), no gene assigned.
- 2-Octaprenyl-6-methoxyphenol + 2 ATP + 3 H2O + NAD+ => 2-Octaprenyl-6-methoxy-1,4-benzoquinol + 2 ADP + 3 H+ + NADH + 2 phosphate in the cytosol. 2-octaprenyl-6-methoxyphenol hydroxylase (anaerobic) (EC 1.14.13.-), no gene assigned.
- 2-Octaprenyl-6-methoxy-1,4-benzoquinol + S-Adenosyl-L-methionine => 2-Octaprenyl-3-methyl-6-methoxy- 1,4-benzoquinol + S-Adenosyl-L-homocysteine + H+ in the cytosol. 2-Octaprenyl-6-methoxy-benzoquinol methylase (EC 2.1.1.201), no gene assigned.
- 2-Octaprenyl-3-methyl-6-methoxy- 1,4-benzoquinol + 2 ATP + 3 H2O + NAD+ => 2-Octaprenyl-3-methyl-5-hydroxy-6-methoxy-1,4-benzoquinol + 2 ADP + 3 H+ + NADH + 2 phosphate in the cytosol. 2-Octaprenyl-3-methyl-6-methoxy-1,4-benzoquinol hydroxylase (anaerobic) (EC 1.14.13.-), no gene assigned.
- 2-Octaprenyl-3-methyl-5-hydroxy-6-methoxy-1,4-benzoquinol + S-Adenosyl-L-methionine => S-Adenosyl-L-homocysteine + H+ + Ubiquinol-8 in the cytosol. 3-Dimethylubiquinonol 3-methyltransferase (EC 2.1.1.64), no gene assigned.
- S-Adenosyl-L-homocysteine + H+ + Menaquinone 7 => 2-Demethylmenaquinone 7 + S-Adenosyl-L-methionine in the cytosol. S-adenosylmethione:2-demthylmenaquinone methyltransferase (menaquinone 7), reversed (EC 2.1.1.163), no gene assigned.
- 2-Demethylmenaquinone 7 + CO2 + NADH + Diphosphate => 1,4-Dihydroxy-2-naphthoate + all-trans-Heptaprenyl diphosphate + NAD+ in the cytosol. 1,4-dihydroxy-2-naphthoate polyprenyltransferase (EC 2.5.1.74), no gene assigned.
- 1,4-Dihydroxy-2-naphthoate + H+ + all-trans-Octaprenyl diphosphate => 2-Demethylmenaquinol 8 + CO2 + Diphosphate in the cytosol. 1,4-dihydroxy-2-naphthoate octaprenyltransferase (EC 2.5.1.74), no gene assigned.
- 2-Demethylmenaquinol 8 + S-Adenosyl-L-methionine => S-Adenosyl-L-homocysteine + H+ + Menaquinol 8 in the cytosol. S-adenosylmethione:2-demthylmenaquinole methyltransferase (menaquinone 8) (EC 2.1.1.163), no gene assigned.